# Nutrient uptake > nitrogen assimilation > nitrate uptake system > nitrate-CPK-NLP signalling network > transcription factor (NLP6/7)

Organism: Spirodela polyrhiza
Source: MapMan bin assignment (MapMan store resource 545)

Genes assigned to this bin (1):
- spipo14g0026000

Identifier: 25.1.2.4.2
Parent bin: Nutrient uptake > nitrogen assimilation > nitrate uptake system > nitrate-CPK-NLP signalling network
